L-proline biosynthesis in Desulfoluna butyratoxydans

Class: Amino-acid biosynthesis. Proteins placed by automatic annotation (unreviewed entries).

Sub-pathway: L-glutamate 5-semialdehyde from L-glutamate
Step 1 of 2: glutamate 5-kinase (EC 2.7.2.11). Genes: proB (MSL71_12160, A0A4U8YJ04)
  L-glutamate + ATP = L-glutamyl 5-phosphate + ADP [RHEA:14877]
Step 2 of 2: glutamate-5-semialdehyde dehydrogenase (EC 1.2.1.41). Genes: proA (MSL71_12150, A0A4U8YJI2)
  L-glutamate 5-semialdehyde + phosphate + NADP(+) = L-glutamyl 5-phosphate + NADPH + H(+) [RHEA:19541]

Sub-pathway: L-proline from L-glutamate 5-semialdehyde
Step 1 of 1: pyrroline-5-carboxylate reductase (EC 1.5.1.2). Genes: proC (MSL71_35400, A0A4U8YQZ8)
  L-proline + NADP(+) = (S)-1-pyrroline-5-carboxylate + NADPH + 2 H(+) [RHEA:14109]
  L-proline + NAD(+) = (S)-1-pyrroline-5-carboxylate + NADH + 2 H(+) [RHEA:14105]
